Amino Acid Metabolism in Marinitoga piezophila KA3
Subsystem of EMBL GEMs Marinitoga piezophila KA3, a genome-scale metabolic model of Marinitoga piezophila KA3. It holds 3 reactions and 2 genes.
The model file names no subsystems; reactions are grouped by the subsystem or pathway that their identifiers have in BiGG, VMH, KEGG or MetaCyc, so a group may be only a fragment of its pathway.

- Glyceraldehyde 3-phosphate + L-Glutamine + Alpha-D-Ribose 5-phosphate → L-Glutamate + H+ + 3 H2O + Phosphate + Pyridoxal 5'-phosphate in the cytosol. Pyridoxal-5-phosphate synthase, encoded by WP_014296584.1 and WP_014296585.1.
- N2-Acetyl-L-ornithine + L-Glutamate ⇌ N-Acetyl-L-glutamate + Ornithine in the cytosol. Ornithine transacetylase (EC 2.3.1.35), no gene assigned.
- L-Homoserine + O-Phospho-L-serine → O-Phospho-L-homoserine + L-Serine in the cytosol. Phosphoserine:homoserine phosphotransferase, no gene assigned.

Genes: WP_014296584.1, WP_014296585.1